# RNA processing > organelle machinery > RNA modification > C-to-U RNA editing > PPR-type RNA editing factor activities > RNA editing factor (MEF10)

Organism: Brassica oleracea
Source: MapMan bin assignment (PLAZA 5.0)

Genes assigned to this bin (1):
- BolC5t34332H

Identifier: 16.11.3.3.4.8
Parent bin: RNA processing > organelle machinery > RNA modification > C-to-U RNA editing > PPR-type RNA editing factor activities
